# Pinene, camphor and geraniol degradation - Kribbella soli
KEGG pathway ksl00907
Organism: Kribbella soli (Prokaryotes > Bacteria > Actinomycetota > Kribbella)
Projected from a reference pathway through KEGG orthologs, so not all of it need apply to this organism.
Class: Metabolism > Metabolism of terpenoids and polyketides

Reactions:
  3-Hydroxy-3-(4-methylpent-3-en-1-yl)glutaryl-CoA => 7-Methyl-3-oxo-6-octenoyl-CoA. 3-Hydroxy-3-(4-methylpent-3-en-1-yl)glutaryl-CoA <=> 7-Methyl-3-oxo-6-octenoyl-CoA + Acetate (R08090, EC 4.1.3.4). Catalysed by hydroxymethylglutaryl-CoA lyase: OG809_12325.
  7-Methyl-3-oxo-6-octenoyl-CoA => 5-Methylhex-4-enoyl-CoA. 7-Methyl-3-oxo-6-octenoyl-CoA + CoA <=> 5-Methylhex-4-enoyl-CoA + Acetyl-CoA (R08091, EC 2.3.1.16). Catalysed by acetyl-CoA acyltransferase: OG809_29295.
  (2E)-5-Methylhexa-2,4-dienoyl-CoA => 3-Hydroxy-5-methylhex-4-enoyl-CoA. (2E)-5-Methylhexa-2,4-dienoyl-CoA + H2O <=> 3-Hydroxy-5-methylhex-4-enoyl-CoA (R08093, EC 4.2.1.17). Catalysed by enoyl-CoA hydratase: OG809_40620; 3-hydroxyacyl-CoA dehydrogenase / enoyl-CoA hydratase / 3-hydroxybutyryl-CoA epimerase: OG809_29640.
  3-Hydroxy-5-methylhex-4-enoyl-CoA => 5-Methyl-3-oxo-4-hexenoyl-CoA. 3-Hydroxy-5-methylhex-4-enoyl-CoA + NAD+ <=> 5-Methyl-3-oxo-4-hexenoyl-CoA + NADH + H+ (R08094, EC 1.1.1.35). Catalysed by 3-hydroxyacyl-CoA dehydrogenase / enoyl-CoA hydratase / 3-hydroxybutyryl-CoA epimerase: OG809_29640.
  5-Methyl-3-oxo-4-hexenoyl-CoA => 3-Methylcrotonyl-CoA. 5-Methyl-3-oxo-4-hexenoyl-CoA + CoA <=> 3-Methylcrotonyl-CoA + Acetyl-CoA (R08095, EC 2.3.1.16). Catalysed by acetyl-CoA acyltransferase: OG809_29295.
  cis-2-Methyl-5-isopropylhexa-2,5-dienoyl-CoA => 3-Hydroxy-2,6-dimethyl-5-methylene-heptanoyl-CoA. cis-2-Methyl-5-isopropylhexa-2,5-dienoyl-CoA + H2O <=> 3-Hydroxy-2,6-dimethyl-5-methylene-heptanoyl-CoA (R06411, EC 4.2.1.17). Catalysed by enoyl-CoA hydratase: OG809_40620; 3-hydroxyacyl-CoA dehydrogenase / enoyl-CoA hydratase / 3-hydroxybutyryl-CoA epimerase: OG809_29640.
  trans-2-Methyl-5-isopropylhexa-2,5-dienoyl-CoA => 3-Hydroxy-2,6-dimethyl-5-methylene-heptanoyl-CoA. trans-2-Methyl-5-isopropylhexa-2,5-dienoyl-CoA + H2O <=> 3-Hydroxy-2,6-dimethyl-5-methylene-heptanoyl-CoA (R06412, EC 4.2.1.17). Catalysed by enoyl-CoA hydratase: OG809_40620; 3-hydroxyacyl-CoA dehydrogenase / enoyl-CoA hydratase / 3-hydroxybutyryl-CoA epimerase: OG809_29640.
